GMP biosynthesis in Bordetella genomosp. 2

Class: Purine metabolism. Proteins placed by automatic annotation (unreviewed entries).

Sub-pathway: GMP from XMP (L-Gln route)
Step 1 of 1: GMP synthase (glutamine-hydrolyzing) (EC 6.3.5.2). Genes: guaA (CAL24_08645, A0A261W305)
  XMP + L-glutamine + ATP + H2O = GMP + L-glutamate + AMP + diphosphate + 2 H(+) [RHEA:11680]
